A KEGG organism pathway
Organism: Kalymmatonema gypsitolerans (Prokaryotes > Bacteria > Cyanobacteriota > Kalymmatonema)
The steps and any description are KEGG's general ones. This genome's genes are matched to them by orthology.
Only part of this genome's gene assignments is listed here.

Interactions and regulation (reference wiring, genes placed by orthology):
- Key: -> activation, -| inhibition, => induced expression, =| repressed expression, --- binding, -+- dissociation, ..> indirect effect, -/- lost interaction, ... state change.
- HCO3- is linked to the complex of NIES4073_54620 [cmpB] + cmpA (relation type not given)
- Orthophosphoric monoester is linked to the complex of phnE + phnD (relation type not given)
- L-Amino acid is linked to NIES4073_06960 [aapQ] (relation type not given)
- L-Arginine/L-Lysine/L-Histidine is linked to NIES4073_41070 [artQ] (relation type not given)
- Lipopolysaccharide is linked to NIES4073_54470 [lptG] (relation type not given)
- Betaine/Choline/L-Proline is linked to NIES4073_09690 [opuC] (relation type not given)
- Glycine/L-Alanine/L-Glutamine is linked to NIES4073_35560 [natE] (relation type not given)
- alpha,alpha-Trehalose/Maltose is linked to NIES4073_40990 [thuF] (relation type not given)
- Chitobiose is linked to NIES4073_69920 [chiE] (relation type not given)
- Adenosine/Inosine/Uridine is linked to NIES4073_31260 [nupA] (relation type not given)
- Zinc cation is linked to NIES4073_59020 [znuA] (relation type not given)
- Cobalt ion is linked to the complex of NIES4073_67850 [cbiQ] + NIES4073_67860 [cbiO] (relation type not given)
- Nickel is linked to the complex of NIES4073_67850 [cbiQ] + NIES4073_67860 [cbiO] (relation type not given)
- Biotin is linked to NIES4073_82450 [bioY] (relation type not given)
- Biotin is linked to the complex of NIES4073_26230 [ecfT] + NIES4073_82450 [bioY] (relation type not given)

Genes:
- NIES4073_67860: cobalt transport protein ATP-binding subunit [K02006]
- NIES4073_67850: cobalt transport protein [K02008]
- phnE (NIES4073_36050): putative phosphonate ABC transporter [K02042]
- phnD (NIES4073_35990): ABC-type phosphate/phosphonate transport system periplasmic component [K02044]
- NIES4073_07050: ABC transporter domain protein [K02471]
- NIES4073_82450: BioY protein [K03523]
- NIES4073_09690: substrate-binding region of ABC-type glycine betaine transport system [K05845]
- NIES4073_59020: periplasmic solute binding protein [K09815]
- NIES4073_06960: polar amino acid ABC transporter inner membrane subunit [K09970]
- NIES4073_40990: sugar ABC transporter permease [K10237]
- NIES4073_72650: cyclic nucleotide-regulated ABC bacteriocin/lantibiotic exporter [K11004]
- NIES4073_50140: ABC transporter-related protein [K11085; EC 7.5.2.6]
- NIES4073_54470: permease YjgP/YjgQ [K11720]
- cmpA (NIES4073_54630): bicarbonate transport system substrate-binding protein [K11950]
- NIES4073_54620: nitrate transport permease [K11951]
- NIES4073_35560: branched-chain amino acid ABC transporter ATP-binding protein [K11958]
- NIES4073_26230: cobalt transport protein [K16785]
- NIES4073_41070: polar amino acid ABC transporter inner membrane subunit [K17077]
- NIES4073_69920: ABC transporter, periplasmic sugar-binding protein [K17244]
- NIES4073_21440: thiosulfate-binding protein [K23163]
- NIES4073_31260: sugar ABC transporter ATP-binding protein [K23537]

This pathway is ABC transporters - Kalymmatonema gypsitolerans.
KEGG pathway scys02010
Class: Environmental Information Processing > Membrane transport
